Regulon: ORGLA01G0259400 targets
Species: Oryza glaberrima
Database: PlantRegMap

Genes with the motif in their promoter (601):
ORGLA08G0035700, ORGLA01G0106100, ORGLA07G0050500, EPlOGLG00000039834, EPlOGLG00000036104, ORGLA01G0087900, ORGLA01G0208900, ORGLA11G0197600, ORGLA02G0074200, ORGLA02G0013500, EPlOGLG00000027169, ORGLA12G0194500, EPlOGLG00000032408, ORGLA12G0189800, ORGLA08G0063800, ORGLA06G0054600, EPlOGLG00000018482, ORGLA11G0054000, ORGLA06G0262700, EPlOGLG00000000156, ORGLA03G0187300, ORGLA05G0142000, EPlOGLG00000022373, EPlOGLG00000019750, ORGLA03G0177200,
ORGLA01G0153500, ORGLA12G0081200, EPlOGLG00000006586, ORGLA01G0208300, ORGLA01G0262300, EPlOGLG00000011459, EPlOGLG00000026950, ORGLA12G0038800, ORGLA02G0129300, ORGLA04G0104400, EPlOGLG00000026296, EPlOGLG00000037303, EPlOGLG00000015590, EPlOGLG00000021526, ORGLA10G0070500, ORGLA07G0252800, ORGLA06G0120200, rpl22, EPlOGLG00000030692, ORGLA03G0267600, ORGLA01G0343500, EPlOGLG00000008138, EPlOGLG00000026310, EPlOGLG00000022239, ORGLA01G0060100,
EPlOGLG00000012728, EPlOGLG00000004243, ORGLA11G0013000, ORGLA12G0026400, EPlOGLG00000005970, EPlOGLG00000022065, ORGLA02G0319800, ORGLA02G0274600, EPlOGLG00000037141, EPlOGLG00000006441, EPlOGLG00000033229, ORGLA03G0314000, ORGLA12G0092000, ORGLA03G0297900, EPlOGLG00000019358, EPlOGLG00000035855, EPlOGLG00000036291, ORGLA07G0082100, EPlOGLG00000035833, EPlOGLG00000000079, ORGLA08G0053700, EPlOGLG00000032458, EPlOGLG00000033245, EPlOGLG00000021484, EPlOGLG00000032063,
ORGLA03G0036400, EPlOGLG00000030694, EPlOGLG00000003748, EPlOGLG00000035845, EPlOGLG00000032457, EPlOGLG00000026716, EPlOGLG00000019744, ORGLA05G0241800, ORGLA04G0063100, ORGLA09G0049100, EPlOGLG00000006780, ORGLA12G0155400, ORGLA03G0246800, EPlOGLG00000014706, ORGLA02G0195100, EPlOGLG00000022249, EPlOGLG00000019632, ORGLA06G0274400, ORGLA04G0172100, EPlOGLG00000007469, EPlOGLG00000039052, EPlOGLG00000002579, ORGLA11G0195200, ORGLA09G0106500, EPlOGLG00000012687,
EPlOGLG00000009378, ORGLA09G0055300, ORGLA04G0138400, EPlOGLG00000021637, EPlOGLG00000009152, ORGLA04G0092600, EPlOGLG00000014345, EPlOGLG00000035862, EPlOGLG00000032666, EPlOGLG00000029761, ORGLA06G0253300, ORGLA06G0111900, EPlOGLG00000029927, EPlOGLG00000032712, EPlOGLG00000006398, ORGLA12G0145900, ORGLA10G0012700, ORGLA08G0031600, EPlOGLG00000032652, EPlOGLG00000021558, EPlOGLG00000034136, EPlOGLG00000002525, ORGLA03G0161700, ORGLA05G0147000, ORGLA12G0179300,
EPlOGLG00000023829, EPlOGLG00000023651, EPlOGLG00000024955, ORGLA02G0085000, ORGLA03G0375800, ORGLA05G0021300, EPlOGLG00000033230, EPlOGLG00000026421, EPlOGLG00000039729, EPlOGLG00000037597, ORGLA03G0065300, ORGLA04G0014900, ORGLA04G0055300, ORGLA02G0196900, ORGLA08G0079300, EPlOGLG00000035875, ORGLA09G0012000, ORGLA10G0028300, ORGLA01G0019100, EPlOGLG00000020674, ORGLA04G0210600, EPlOGLG00000035883, EPlOGLG00000000035, ORGLA02G0130500, EPlOGLG00000012714,
EPlOGLG00000037860, ORGLA10G0041600, ORGLA10G0062300, EPlOGLG00000031851, ORGLA04G0184900, EPlOGLG00000001062, ORGLA05G0055300, ORGLA06G0119100, EPlOGLG00000019399, EPlOGLG00000014442, EPlOGLG00000035853, ORGLA10G0153100, EPlOGLG00000036152, ORGLA07G0075200, EPlOGLG00000012257, EPlOGLG00000020391, ORGLA01G0075400, ORGLA02G0197500, ORGLA09G0093700, EPlOGLG00000036348, EPlOGLG00000035905, ORGLA06G0228500, EPlOGLG00000000160, ORGLA08G0133000, ORGLA08G0229600,
EPlOGLG00000021565, EPlOGLG00000039065, EPlOGLG00000015608, ORGLA10G0131400, EPlOGLG00000009570, ORGLA10G0004700, ORGLA11G0195100, ORGLA06G0250200, ORGLA03G0205300, ORGLA03G0232100, ORGLA10G0109500, EPlOGLG00000022192, EPlOGLG00000041164, ORGLA05G0065700, ORGLA02G0171000, ORGLA12G0059000, ORGLA03G0158900, EPlOGLG00000005847, ORGLA04G0184500, EPlOGLG00000021420, PSD2, EPlOGLG00000032320, ORGLA12G0125000, ORGLA03G0129800, EPlOGLG00000000073,
EPlOGLG00000032464, ORGLA07G0099600, EPlOGLG00000030665, ORGLA10G0132100, EPlOGLG00000036282, EPlOGLG00000009384, EPlOGLG00000036940, ORGLA05G0070800, EPlOGLG00000020643, ORGLA06G0126600, ORGLA03G0288800, ORGLA06G0296500, ORGLA04G0040500, ORGLA04G0083100, ORGLA06G0009000, EPlOGLG00000008412, ORGLA04G0015300, EPlOGLG00000005663, ORGLA04G0191300, ORGLA02G0003200, EPlOGLG00000033257, ORGLA03G0395900, EPlOGLG00000029561, EPlOGLG00000013144, ORGLA01G0240900,
ORGLA05G0091300, EPlOGLG00000038354, ORGLA02G0018500, EPlOGLG00000012706, EPlOGLG00000011627, EPlOGLG00000028687, EPlOGLG00000035914, ORGLA03G0250700, EPlOGLG00000011310, ORGLA12G0038900, EPlOGLG00000005047, ORGLA02G0037400, ORGLA02G0251900, ORGLA04G0197600, EPlOGLG00000002648, EPlOGLG00000025085, ORGLA10G0166700, EPlOGLG00000005643, EPlOGLG00000028491, ORGLA05G0045300, EPlOGLG00000040648, ORGLA10G0163900, EPlOGLG00000021008, EPlOGLG00000014209, EPlOGLG00000033570,
ORGLA08G0183800, ORGLA09G0094800, ORGLA10G0125900, EPlOGLG00000010156, EPlOGLG00000032785, EPlOGLG00000033755, ORGLA08G0226300, ORGLA11G0012700, ORGLA08G0088900, ORGLA05G0241900, EPlOGLG00000029345, EPlOGLG00000022158, EPlOGLG00000004049, ORGLA04G0242200, ORGLA12G0119700, ORGLA01G0250200, EPlOGLG00000041075, EPlOGLG00000029794, EPlOGLG00000009943, EPlOGLG00000000120, EPlOGLG00000010454, EPlOGLG00000020221, ORGLA12G0066800, EPlOGLG00000000007, ORGLA01G0112500,
ORGLA01G0018400, ORGLA04G0223200, EPlOGLG00000029860, EPlOGLG00000025528, EPlOGLG00000022979, EPlOGLG00000023990, EPlOGLG00000035842, EPlOGLG00000012067, ORGLA07G0168300, ORGLA09G0055200, ORGLA01G0015900, EPlOGLG00000025851, ORGLA12G0122800, ORGLA07G0230300, EPlOGLG00000025011, ORGLA06G0135900, ORGLA02G0086500, EPlOGLG00000020060, ORGLA03G0360200, ORGLA05G0164900, EPlOGLG00000025087, ORGLA07G0103800, ORGLA03G0299600, ORGLA09G0164600, ORGLA09G0038000,
ORGLA06G0004100, EPlOGLG00000021047, ORGLA01G0198700, ORGLA02G0260100, EPlOGLG00000024773, EPlOGLG00000009163, ORGLA02G0111400, ORGLA08G0077900, ORGLA02G0339200, ORGLA03G0240300, EPlOGLG00000035851, ORGLA01G0229000, EPlOGLG00000007846, ORGLA03G0300500, ORGLA10G0086800, EPlOGLG00000019761, EPlOGLG00000029875, ORGLA05G0052300, ORGLA06G0010300, ORGLA05G0121300, ORGLA07G0118000, ORGLA08G0229500, ORGLA02G0339300, ORGLA02G0111100, EPlOGLG00000036147,
EPlOGLG00000009565, EPlOGLG00000019367, ORGLA07G0211600, EPlOGLG00000035844, ORGLA02G0223000, ORGLA08G0221700, ORGLA11G0219600, ORGLA01G0343700, ORGLA09G0018200, ORGLA02G0280900, EPlOGLG00000035847, ORGLA12G0154700, EPlOGLG00000032663, ORGLA10G0067300, EPlOGLG00000032469, ORGLA01G0215000, EPlOGLG00000033810, ORGLA01G0096400, EPlOGLG00000040223, EPlOGLG00000009280, ORGLA11G0106200, ORGLA03G0021900, EPlOGLG00000032215, EPlOGLG00000002287, EPlOGLG00000032093,
EPlOGLG00000035545, ORGLA08G0073400, ORGLA02G0294300, ORGLA06G0025300, ORGLA05G0012300, ORGLA02G0166300, ORGLA02G0307700, EPlOGLG00000039835, ORGLA02G0289200, EPlOGLG00000027798, EPlOGLG00000000680, ORGLA01G0004400, ORGLA03G0219100, EPlOGLG00000032329, EPlOGLG00000034759, ORGLA04G0210500, ORGLA03G0308400, ORGLA02G0101300, ORGLA02G0133900, EPlOGLG00000037664, EPlOGLG00000039336, EPlOGLG00000015141, ORGLA12G0203800, ORGLA09G0125200, EPlOGLG00000000846,
EPlOGLG00000007073, ORGLA03G0367300, ORGLA10G0117500, ORGLA11G0048500, EPlOGLG00000039400, EPlOGLG00000032210, ORGLA01G0326100, ORGLA06G0262600, EPlOGLG00000035868, EPlOGLG00000038727, ORGLA05G0201400, EPlOGLG00000015974, EPlOGLG00000030471, ORGLA01G0083300, EPlOGLG00000006898, EPlOGLG00000032260, ORGLA01G0207600, ORGLA02G0211100, EPlOGLG00000036058, EPlOGLG00000006926, ORGLA02G0255900, ORGLA02G0327000, EPlOGLG00000035825, ORGLA02G0074400, ORGLA02G0120100,
EPlOGLG00000030696, EPlOGLG00000001913, EPlOGLG00000023776, EPlOGLG00000028263, EPlOGLG00000013331, EPlOGLG00000020406, ORGLA02G0278400, ORGLA08G0232700, ORGLA12G0044400, ORGLA02G0143000, EPlOGLG00000036809, ORGLA07G0242000, ORGLA03G0254300, EPlOGLG00000021708, ORGLA06G0030100, EPlOGLG00000023051, EPlOGLG00000034800, ORGLA09G0065700, EPlOGLG00000006790, ORGLA10G0064100, ORGLA10G0084700, EPlOGLG00000024727, ORGLA04G0219200, ORGLA12G0122400, ORGLA01G0146000,
EPlOGLG00000035871, EPlOGLG00000030502, ORGLA02G0140900, EPlOGLG00000039798, EPlOGLG00000011332, EPlOGLG00000017119, EPlOGLG00000025580, EPlOGLG00000020561, EPlOGLG00000035130, EPlOGLG00000000084, EPlOGLG00000020081, EPlOGLG00000029523, EPlOGLG00000003339, EPlOGLG00000028490, EPlOGLG00000017816, ORGLA01G0159900, EPlOGLG00000002512, ORGLA01G0088900, ORGLA02G0014900, EPlOGLG00000030108, ORGLA03G0249700, ORGLA12G0042900, ORGLA06G0099100, ORGLA07G0120800, ORGLA01G0295200,
EPlOGLG00000025659, ORGLA09G0168600, ORGLA08G0019000, ORGLA04G0042300, ORGLA04G0246100, ORGLA12G0026000, ORGLA07G0058100, EPlOGLG00000040449, ORGLA02G0265900, ORGLA11G0065100, EPlOGLG00000020916, ORGLA08G0231700, ORGLA04G0023500, EPlOGLG00000006858, ORGLA01G0187800, ORGLA02G0196400, ORGLA07G0021200, EPlOGLG00000035534, ORGLA09G0056200, ORGLA07G0076400, EPlOGLG00000032590, EPlOGLG00000022182, EPlOGLG00000035928, EPlOGLG00000002667, EPlOGLG00000001784,
EPlOGLG00000032539, ORGLA03G0395800, EPlOGLG00000036419, ORGLA06G0268500, ORGLA04G0145200, EPlOGLG00000039352, ORGLA10G0164000, EPlOGLG00000030232, EPlOGLG00000031597, EPlOGLG00000028257, EPlOGLG00000032509, ORGLA08G0144100, ORGLA11G0159200, ORGLA08G0111600, EPlOGLG00000025869, ORGLA03G0195000, EPlOGLG00000022668, ORGLA03G0406400, ORGLA07G0153100, EPlOGLG00000030980, ORGLA01G0140900, ORGLA01G0393800, EPlOGLG00000015564, EPlOGLG00000028534, EPlOGLG00000021628,
ORGLA07G0001200, EPlOGLG00000000057, ORGLA02G0350000, EPlOGLG00000026216, EPlOGLG00000021587, EPlOGLG00000004501, ORGLA02G0212100, ORGLA06G0079600, ORGLA07G0187400, EPlOGLG00000021143, EPlOGLG00000011398, ORGLA04G0064500, ORGLA01G0137100, EPlOGLG00000040156, ORGLA11G0066800, EPlOGLG00000032983, ORGLA04G0169500, ORGLA01G0166300, EPlOGLG00000037799, EPlOGLG00000036262, EPlOGLG00000032711, EPlOGLG00000037460, EPlOGLG00000035834, EPlOGLG00000023851, ORGLA11G0204800,
ORGLA09G0062200, ORGLA01G0098300, EPlOGLG00000012467, EPlOGLG00000018382, ORGLA03G0197600, ORGLA06G0023900, EPlOGLG00000032409, ORGLA12G0045700, EPlOGLG00000035077, ORGLA01G0186700, ORGLA11G0062000, ORGLA01G0164600, ORGLA11G0117000, ORGLA05G0015100, ORGLA07G0258600, EPlOGLG00000030713, ORGLA03G0365900, EPlOGLG00000017751, ORGLA03G0189200, ORGLA03G0354000, EPlOGLG00000021658, EPlOGLG00000004990, EPlOGLG00000036060, ORGLA07G0267400, ORGLA08G0221800,
ORGLA08G0115400, EPlOGLG00000007801, EPlOGLG00000037216, ORGLA10G0084200, EPlOGLG00000010701, ORGLA01G0405400, EPlOGLG00000021560, ORGLA02G0048500, ORGLA02G0081600, ORGLA10G0153000, ORGLA09G0055100, EPlOGLG00000014723, EPlOGLG00000036913, ORGLA08G0237100, EPlOGLG00000005792, EPlOGLG00000010005, ORGLA08G0161200, ORGLA02G0287300, ORGLA07G0246400, ORGLA11G0211500, EPlOGLG00000039735, ORGLA01G0273800, ORGLA07G0169400, EPlOGLG00000030734, ORGLA08G0206800,
ORGLA11G0210100, ORGLA10G0141800, ORGLA06G0030000, ORGLA06G0007100, EPlOGLG00000008835, EPlOGLG00000029528, EPlOGLG00000000159, ORGLA01G0145800, ORGLA08G0186000, ORGLA07G0250500, EPlOGLG00000022973, ORGLA09G0127300, ORGLA12G0104600, ORGLA01G0042000, ORGLA07G0160500, EPlOGLG00000035929, EPlOGLG00000006302, EPlOGLG00000007110, EPlOGLG00000010474, ORGLA03G0072900, ORGLA01G0230100, ORGLA10G0038600, EPlOGLG00000021679, ORGLA03G0359600, ORGLA10G0063300,
EPlOGLG00000004408
